Pathway: Steroid degradation - Polaribacter sp. Q13
KEGG pathway polq00984
Organism: Polaribacter sp. Q13 (Prokaryotes > Bacteria > Bacteroidota > Polaribacter)
The steps and any description are KEGG's general ones. This genome's genes are matched to them by orthology.
Class: Metabolism > Xenobiotics biodegradation and metabolism

[Reactions]
- 3-[(3aS,4S,5R,7aS)-5-Hydroxy-7a-methyl-1-oxooctahydro-1H-inden-4-yl]-3-oxopropanoyl-CoA => Acetyl-CoA + (3aS,4S,5R,7aS)-5-Hydroxy-7a-methyl-1-oxooctahydro-1H-indene-4-carboxyl-CoA. 3-[(3aS,4S,5R,7aS)-5-Hydroxy-7a-methyl-1-oxooctahydro-1H-inden-4-yl]-3-oxopropanoyl-CoA + CoA <=> (3aS,4S,5R,7aS)-5-Hydroxy-7a-methyl-1-oxooctahydro-1H-indene-4-carboxyl-CoA + Acetyl-CoA (R13479, EC 2.3.1.16). Catalysed by acetyl-CoA acyltransferase: JOP69_08430.
- 9-Carboxy-6-methyl-3,7-dioxononanoyl-CoA => Acetyl-CoA + 7-Carboxy-4-methyl-5-oxoheptanoyl-CoA. 9-Carboxy-6-methyl-3,7-dioxononanoyl-CoA + CoA <=> 7-Carboxy-4-methyl-5-oxoheptanoyl-CoA + Acetyl-CoA (R13483, EC 2.3.1.16). Catalysed by acetyl-CoA acyltransferase: JOP69_08430.
- 3,24-Dioxocholest-4-en-26-oyl-CoA => Propanoyl-CoA + 3-Oxochol-4-en-24-oyl-CoA. 3,24-Dioxocholest-4-en-26-oyl-CoA + CoA <=> 3-Oxochol-4-en-24-oyl-CoA + Propanoyl-CoA (R13467, EC 2.3.1.16). Catalysed by acetyl-CoA acyltransferase: JOP69_08430.
- 3,22-Dioxochol-4-en-24-oyl-CoA => Acetyl-CoA + 3-Oxopregnene-20-carboxyl-CoA. 3,22-Dioxochol-4-en-24-oyl-CoA + CoA <=> 3-Oxopregnene-20-carboxyl-CoA + Acetyl-CoA (R13471, EC 2.3.1.16). Catalysed by acetyl-CoA acyltransferase: JOP69_08430.
